# Predicted complex KATNA1-KATNAL1-KATNB1-KATNBL1 and others
Organism: Homo sapiens
Complex Portal accession: CPX-18461

Components:
- MCRIP1 (Mapk-regulated corepressor-interacting protein 1, UniProt C9JLW8)
- KATNA1 (Katanin p60 ATPase-containing subunit A1, UniProt O75449)
- KATNB1 (Katanin p80 WD40 repeat-containing subunit B1, UniProt Q9BVA0)
- KATNAL1 (Katanin p60 ATPase-containing subunit A-like 1, UniProt Q9BW62)
- KATNBL1 (KATNB1-like protein 1, UniProt Q9H079)

hu.MAP: huMAP3_13167.1
Evidence: machine learning method evidence used in automatic assertion (ECO:0008004)